Valine, leucine and isoleucine degradation - Ectopseudomonas composti ODT-54
KEGG pathway ecop00280
Organism: Ectopseudomonas composti ODT-54
Derived from the reference map by orthology, which does not show that the pathway is active here.
Only part of this genome's gene assignments is listed here.
Class: Metabolism > Amino acid metabolism

[Reactions]
Enzyme N6-(dihydrolipoyl)lysine => Enzyme N6-(lipoyl)lysine. Enzyme N6-(dihydrolipoyl)lysine + NAD+ <=> Enzyme N6-(lipoyl)lysine + NADH + H+ (R07618, EC 1.8.1.4). Catalysed by dihydrolipoyl dehydrogenase: lpdA (L0Y47_05840), lpdA (L0Y47_11430).
2-Methylbut-2-enoyl-CoA => (2S,3S)-3-Hydroxy-2-methylbutanoyl-CoA. (2S,3S)-3-Hydroxy-2-methylbutanoyl-CoA <=> 2-Methylbut-2-enoyl-CoA + H2O (R04204, EC 4.2.1.17). Catalysed by 3-hydroxyacyl-CoA dehydrogenase / enoyl-CoA hydratase / 3-hydroxybutyryl-CoA epimerase / enoyl-CoA isomerase: fadB (L0Y47_08490).
(2S,3S)-3-Hydroxy-2-methylbutanoyl-CoA <=> 2-Methylacetoacetyl-CoA. (2S,3S)-3-Hydroxy-2-methylbutanoyl-CoA + NAD+ <=> 2-Methylacetoacetyl-CoA + NADH + H+ (R04203, EC 1.1.1.35). Catalysed by 3-hydroxyacyl-CoA dehydrogenase / enoyl-CoA hydratase / 3-hydroxybutyryl-CoA epimerase / enoyl-CoA isomerase: fadB.
2-Methylprop-2-enoyl-CoA => (S)-3-Hydroxyisobutyryl-CoA. 2-Methylprop-2-enoyl-CoA + H2O <=> (S)-3-Hydroxyisobutyryl-CoA (R04224, EC 4.2.1.17). Catalysed by 3-hydroxyacyl-CoA dehydrogenase / enoyl-CoA hydratase / 3-hydroxybutyryl-CoA epimerase / enoyl-CoA isomerase: fadB.
3-Methylcrotonyl-CoA <=> 3-Hydroxyisovaleryl-CoA. 3-Hydroxyisovaleryl-CoA <=> 3-Methylcrotonyl-CoA + H2O (R04137, EC 4.2.1.17). Catalysed by 3-hydroxyacyl-CoA dehydrogenase / enoyl-CoA hydratase / 3-hydroxybutyryl-CoA epimerase / enoyl-CoA isomerase: fadB.
